Pathway: Ethylbenzene degradation - Mycobacterium mantenii
KEGG pathway mman00642
Organism: Mycobacterium mantenii (Prokaryotes > Bacteria > Actinomycetota > Mycobacterium)
Derived from the reference map by orthology, which does not show that the pathway is active here.
Class: Metabolism > Xenobiotics biodegradation and metabolism

Reactions:
- Benzoylacetyl-CoA => Acetyl-CoA + Benzoyl-CoA. Benzoylacetyl-CoA + CoA <=> Benzoyl-CoA + Acetyl-CoA (R05506, EC 2.3.1.16). Catalysed by acetyl-CoA acyltransferase: ltp1 (MMAN_02870), MMAN_28140, MMAN_28420, fadA6 (MMAN_48090), MMAN_48210, MMAN_50710.
- 3-Ethylcatechol => 2-Hydroxy-6-oxo-octa-2,4-dienoate. 3-Ethylcatechol + Oxygen <=> 2-Hydroxy-6-oxo-octa-2,4-dienoate + H+ (R05416, EC 1.13.11.-). Catalysed by 2,3-dihydroxyethylbenzene 1,2-dioxygenase: MMAN_22750.
